# Glyoxylate and dicarboxylate metabolism - Ningiella algicola
KEGG pathway nix00630
Organism: Ningiella algicola (Prokaryotes > Bacteria > other Gammaproteobacteria > Ningiella)
Projected from a reference pathway through KEGG orthologs, so not all of it need apply to this organism.
Only part of this genome's gene assignments is listed here.
Class: Metabolism > Carbohydrate metabolism

Reactions
* Glycine => Ammonia. Glycine + Tetrahydrofolate + NAD+ <=> 5,10-Methylenetetrahydrofolate + Ammonia + CO2 + NADH + H+ (R01221, EC 1.4.1.27). Catalysed by dihydrolipoyl dehydrogenase: lpdA (PN836_008120); glycine cleavage system T protein (aminomethyltransferase): gcvT (PN836_007990).
* Acetyl-CoA + Oxaloacetate <=> Citrate. Citrate + CoA <=> Acetyl-CoA + H2O + Oxaloacetate (R00351, EC 2.3.3.5). Catalysed by 2-methylcitrate synthase: prpC (PN836_014500).
* Acetate => Acetyl-CoA. ATP + Acetate + CoA <=> AMP + Diphosphate + Acetyl-CoA (R00235, EC 6.2.1.1). Catalysed by acetyl-CoA synthetase: acs (PN836_008705).
* N-Formylderivatives => Formate. 10-Formyltetrahydrofolate + H2O <=> Formate + Tetrahydrofolate (R00944, EC 3.5.1.10). Catalysed by formyltetrahydrofolate deformylase: purU (PN836_015715).
